A KEGG organism pathway
Organism: Pseudocoprococcus catus (Prokaryotes > Bacteria > Clostridia > Pseudocoprococcus)
Projected from a reference pathway through KEGG orthologs, so not all of it need apply to this organism.

[Reaction sequence 1]
1. alpha-D-Glucose => alpha-D-Glucose 6-phosphate. ATP + alpha-D-Glucose <=> ADP + alpha-D-Glucose 6-phosphate (R01786, EC 2.7.1.2). Catalysed by glucokinase: CC1_01820.
2. alpha-D-Glucose 6-phosphate <=> D-Fructose 6-phosphate (R13199, EC 5.3.1.9). Catalysed by glucose-6-phosphate isomerase: CC1_12410, CC1_13280.
3. D-Fructose 6-phosphate => D-Fructose 1,6-bisphosphate. ATP + D-Fructose 6-phosphate <=> ADP + D-Fructose 1,6-bisphosphate (R00756, EC 2.7.1.11). Catalysed by 6-phosphofructokinase 1: CC1_01880, CC1_12800; ATP-dependent phosphofructokinase / diphosphate-dependent phosphofructokinase: CC1_13210, CC1_28650.
4. D-Fructose 1,6-bisphosphate <=> Glycerone phosphate + D-Glyceraldehyde 3-phosphate (R01068, EC 4.1.2.13). Catalysed by fructose-bisphosphate aldolase, class II: CC1_12700, CC1_13320.
5. Glycerone phosphate <=> D-Glyceraldehyde 3-phosphate. D-Glyceraldehyde 3-phosphate <=> Glycerone phosphate (R01015, EC 5.3.1.1). Catalysed by triosephosphate isomerase (TIM): CC1_13220, CC1_18650.
6. D-Glyceraldehyde 3-phosphate <=> 3-Phospho-D-glyceroyl phosphate. D-Glyceraldehyde 3-phosphate + Orthophosphate + NAD+ <=> 3-Phospho-D-glyceroyl phosphate + NADH + H+ (R01061, EC 1.2.1.12). Catalysed by glyceraldehyde 3-phosphate dehydrogenase (phosphorylating): CC1_18630.
7. 3-Phospho-D-glyceroyl phosphate <=> 3-Phospho-D-glycerate. ATP + 3-Phospho-D-glycerate <=> ADP + 3-Phospho-D-glyceroyl phosphate (R01512, EC 2.7.2.3). Catalysed by phosphoglycerate kinase: CC1_18640.
8. 3-Phospho-D-glycerate <=> 2-Phospho-D-glycerate. 2-Phospho-D-glycerate <=> 3-Phospho-D-glycerate (R01518, EC 5.4.2.12). Catalysed by 2,3-bisphosphoglycerate-independent phosphoglycerate mutase: CC1_18660.
9. 2-Phospho-D-glycerate <=> Phosphoenolpyruvate. 2-Phospho-D-glycerate <=> Phosphoenolpyruvate + H2O (R00658, EC 4.2.1.11). Catalysed by enolase 1/2/3: CC1_34110.
10. Phosphoenolpyruvate => Pyruvate. ATP + Pyruvate <=> ADP + Phosphoenolpyruvate (R00200, EC 2.7.1.40). Catalysed by pyruvate kinase: CC1_19230.

[Reaction sequence 2]
1. Oxaloacetate => Phosphoenolpyruvate. ATP + Oxaloacetate <=> ADP + Phosphoenolpyruvate + CO2 (R00341, EC 4.1.1.49). Catalysed by phosphoenolpyruvate carboxykinase (ATP): CC1_05170.
2. Phosphoenolpyruvate <=> 2-Phospho-D-glycerate. Reaction R00658 (CC1_34110), as in step 9 of reaction sequence 1.
3. 2-Phospho-D-glycerate <=> 3-Phospho-D-glycerate. Reaction R01518 (CC1_18660), as in step 8 of reaction sequence 1.
4. 3-Phospho-D-glycerate <=> 3-Phospho-D-glyceroyl phosphate. Reaction R01512 (CC1_18640), as in step 7 of reaction sequence 1.
5. 3-Phospho-D-glyceroyl phosphate <=> D-Glyceraldehyde 3-phosphate. Reaction R01061 (CC1_18630), as in step 6 of reaction sequence 1.
6. D-Glyceraldehyde 3-phosphate <=> Glycerone phosphate. Reaction R01015 (CC1_13220, CC1_18650), as in step 5 of reaction sequence 1.
7. Glycerone phosphate + D-Glyceraldehyde 3-phosphate <=> D-Fructose 1,6-bisphosphate. Reaction R01068 (CC1_12700, CC1_13320), as in step 4 of reaction sequence 1.
8. D-Fructose 1,6-bisphosphate => D-Fructose 6-phosphate. D-Fructose 1,6-bisphosphate + H2O <=> D-Fructose 6-phosphate + Orthophosphate (R00762, EC 3.1.3.11). Catalysed by fructose-1,6-bisphosphatase III: CC1_33700.

[Further reactions]
* Pyruvate <=> Acetyl-CoA. 2 Reduced ferredoxin + Acetyl-CoA + CO2 + 2 H+ <=> 2 Oxidized ferredoxin + Pyruvate + CoA (R01196, EC 1.2.7.1). Catalysed by pyruvate-ferredoxin/flavodoxin oxidoreductase: CC1_34350.
* alpha-D-Glucose <=> beta-D-Glucose (R01602, EC 5.1.3.3). Catalysed by aldose 1-epimerase: CC1_24720.
* beta-D-Glucose => beta-D-Glucose 6-phosphate. ATP + beta-D-Glucose <=> ADP + beta-D-Glucose 6-phosphate (R01600, EC 2.7.1.2). Catalysed by glucokinase: CC1_01820.
* alpha-D-Glucose 6-phosphate <=> beta-D-Glucose 6-phosphate (R02739, EC 5.3.1.9). Catalysed by glucose-6-phosphate isomerase: CC1_12410, CC1_13280.
* alpha-D-Glucose 6-phosphate <=> beta-D-Fructose 6-phosphate (R02740, EC 5.3.1.9). Catalysed by glucose-6-phosphate isomerase: CC1_12410, CC1_13280.
* D-Fructose 6-phosphate <=> D-Fructose 1,6-bisphosphate. Diphosphate + D-Fructose 6-phosphate <=> Orthophosphate + D-Fructose 1,6-bisphosphate (R00764, EC 2.7.1.90). Catalysed by ATP-dependent phosphofructokinase / diphosphate-dependent phosphofructokinase: CC1_13210, CC1_28650.
* Acetaldehyde <=> Acetate. Acetaldehyde + NAD+ + H2O <=> Acetate + NADH + H+ (R00710, EC 1.2.1.3). Catalysed by aldehyde dehydrogenase (NAD+): CC1_31970, CC1_34210.
* (S)-Lactate <=> Pyruvate. (S)-Lactate + NAD+ <=> Pyruvate + NADH + H+ (R00703, EC 1.1.1.27). Catalysed by L-lactate dehydrogenase: CC1_13410.
* Ethanol <=> Acetaldehyde. Ethanol + NAD+ <=> Acetaldehyde + NADH + H+ (R00754, EC 1.1.1.1). Catalysed by acetaldehyde dehydrogenase / alcohol dehydrogenase: CC1_25500.
* D-Glucose 1-phosphate <=> alpha-D-Glucose 6-phosphate (R00959, EC 5.4.2.2). Catalysed by phosphoglucomutase: CC1_12580.
* D-Glucose => alpha-D-Glucose 6-phosphate. Protein N(pi)-phospho-L-histidine + D-Glucose <=> Protein histidine + alpha-D-Glucose 6-phosphate (R02738, EC 2.7.1.199). Catalysed by glucose PTS system EIICBA or EIICB component: CC1_06480.

The pathway described above: Glycolysis / Gluconeogenesis - Pseudocoprococcus catus
KEGG pathway cct00010
Class: Metabolism > Carbohydrate metabolism

[Modules complete in this genome]
* Glycolysis, core module involving three-carbon compounds (M00002)
* Gluconeogenesis, oxaloacetate => fructose-6P (M00003)
* Glycolysis (Embden-Meyerhof pathway), glucose => pyruvate (M00001)
* Pyruvate oxidation, pyruvate => acetyl-CoA (M00307)
